Pathway: Amino sugar and nucleotide sugar metabolism - Pontimicrobium sp. SW4
KEGG pathway pons00520
Organism: Pontimicrobium sp. SW4 (Prokaryotes > Bacteria > Bacteroidota > Pontimicrobium)
Derived from the reference map by orthology, which does not show that the pathway is active here.
Only part of this genome's gene assignments is listed here.
Class: Metabolism > Glycan biosynthesis and metabolism

[Reactions]
  D-Fructose 6-phosphate => D-Glucosamine 6-phosphate. L-Glutamine + D-Fructose 6-phosphate <=> L-Glutamate + D-Glucosamine 6-phosphate (R00768, EC 2.6.1.16). Catalysed by glutamine---fructose-6-phosphate transaminase (isomerizing): glmS (ABGB03_15145).
  UDP-N-acetyl-alpha-D-glucosamine => UDP-N-acetyl-3-(1-carboxyvinyl)-D-glucosamine. Phosphoenolpyruvate + UDP-N-acetyl-alpha-D-glucosamine <=> UDP-N-acetyl-3-(1-carboxyvinyl)-D-glucosamine + Orthophosphate (R00660, EC 2.5.1.7). Catalysed by UDP-N-acetylglucosamine 1-carboxyvinyltransferase: murA (ABGB03_05300).
  UDP-glucose <=> UDP-alpha-D-galactose (R00291, EC 5.1.3.2). Catalysed by UDP-glucose 4-epimerase: galE (ABGB03_12440).
